One subsystem of 52773.3 (emmamglass/PATHGENN), a genome-scale metabolic model of Schaalia meyeri: 12 reactions and 8 genes.
The model file names no subsystems; reactions are grouped by the subsystem or pathway that their identifiers have in BiGG, VMH, KEGG or MetaCyc, so a group may be only a fragment of its pathway.
Identifiers like amy:ADJ76_01010 are KEGG genes, often of other species, which seem to stand in for this genome's matching genes.

1. Methenyltetrahydrofolate Cyclohydrolase, EC 3.5.4.9
   10-Formyltetrahydrofolate + H+ <-> 5-10-Methenyltetrahydrofolate + H2O  (cytosol)
   Genes: amy:ADJ76_01010

2. Methylenetetrahydrofolate Dehydrogenase (Nadp+), EC 1.5.1.5
   NADPH + 5-10-Methenyltetrahydrofolate <-> NADP + 5-10-Methylenetetrahydrofolate  (cytosol)
   Genes: amy:ADJ76_01010

3. N2-Formyl-N1-(5-phospho-D-ribosyl)glycinamide formyltransferase, EC 2.1.2.2
   N-Formyl-GAR + 2 H+ + Tetrahydrofolate <-> GAR + H2O + 5-10-Methenyltetrahydrofolate  (cytosol)
   Genes: soo:FBF35_05525

4. 5-Formyltetrahydrofolate Cyclo-Ligase, EC 6.3.3.2
   5-Formyltetrahydrofolate + ATP -> ADP + Phosphate + 5-10-Methenyltetrahydrofolate  (cytosol)
   Genes: amy:ADJ76_00255

5. 10-Formyltetrahydrofolate:L-methionyl-tRNA N-formyltransferase, EC 2.1.2.9
   L-Methionyl-tRNA + 10-Formyltetrahydrofolate <-> N-Formylmethionyl-tRNA + H+ + Tetrahydrofolate  (cytosol)
   Genes: exm:U719_10860 or thep:DYI95_004580 or amy:ADJ76_03195

6. 5,6,7,8-Tetrahydrofolate:Nadp+ Oxidoreductase, EC 1.5.1.3
   Folate + 2 NADPH + 2 H+ <-> 2 NADP + Tetrahydrofolate  (cytosol)
   Genes: amy:ADJ76_01740

7. 5,6,7,8-tetrahydrofolate:NADP+ oxidoreductase, EC 1.5.1.3
   NADP + Tetrahydrofolate <-> NADPH + H+ + Dihydrofolate  (cytosol)
   Genes: amy:ADJ76_01740

8. Dihydrofolate:NAD+ oxidoreductase, EC 1.5.1.3
   NAD + Dihydrofolate <-> NADH + H+ + Folate  (cytosol)
   Genes: amy:ADJ76_01740

9. 5,6,7,8-Tetrahydrofolate:NAD+ oxidoreductase, EC 1.5.1.3
   2 NAD + Tetrahydrofolate <-> 2 NADH + 2 H+ + Folate  (cytosol)
   Genes: amy:ADJ76_01740

10. Dihydrofolate:NADP+ oxidoreductase, EC 1.5.1.3
   NADP + Dihydrofolate <-> NADPH + H+ + Folate  (cytosol)
   Genes: amy:ADJ76_01740

11. 5,6,7,8-Tetrahydrofolate:NAD+ oxidoreductase, EC 1.5.1.3
   NADH + H+ + Dihydrofolate <-> NAD + Tetrahydrofolate  (cytosol)
   Genes: amy:ADJ76_01740

12. RXN-6321, EC 2.1.2.10
   H+ + 5-Formyltetrahydrofolate -> H2O + 5-10-Methenyltetrahydrofolate  (cytosol)
   Genes: naj:B1756_10535

Genes: amy:ADJ76_01010, soo:FBF35_05525, amy:ADJ76_00255, amy:ADJ76_01740, exm:U719_10860, thep:DYI95_004580, amy:ADJ76_03195, naj:B1756_10535

Subsystem: One carbon pool by folate